Regulon: Jcr4S06393.50 targets
Species: Jatropha curcas
Database: PlantRegMap
Method: promoter scan with the factor's binding motif, no further support

Genes with the motif in their promoter (849):
Jcr4S00874.10, Jcr4S00351.50, Jcr4S00807.20, Jcr4S17612.20, Jcr4S02026.20, Jcr4S00350.70, Jcr4S01070.110, Jcr4S00242.70, Jcr4S01650.80, Jcr4S17782.10, Jcr4U31016.10, Jcr4S16232.10, Jcr4S01728.20, Jcr4S01772.100, Jcr4S01756.20, Jcr4S00303.40, Jcr4S03118.40, Jcr4S00590.70, Jcr4S05728.20, Jcr4S04316.70, Jcr4S10712.20, Jcr4S01913.20, Jcr4S09738.20, Jcr4S11063.10, Jcr4S04797.40,
Jcr4S02802.50, Jcr4S00459.10, Jcr4S08174.10, Jcr4S26978.10, Jcr4S01422.10, Jcr4S02726.50, Jcr4S12708.10, Jcr4S00122.20, Jcr4S00339.90, Jcr4S04284.20, Jcr4S02256.70, Jcr4S00758.40, Jcr4S23973.10, Jcr4S01483.20, Jcr4S00113.140, Jcr4S00150.150, Jcr4S00098.70, Jcr4S15459.10, Jcr4S00836.90, Jcr4S14596.10, Jcr4S01904.30, Jcr4S03346.20, Jcr4S05728.10, Jcr4S00768.20, Jcr4S02105.50,
Jcr4S04199.10, Jcr4S01590.80, Jcr4S00106.90, Jcr4S11014.30, Jcr4S03937.10, Jcr4S15019.10, Jcr4S06304.40, Jcr4S01342.40, Jcr4S24070.40, Jcr4S05451.10, Jcr4S04045.30, Jcr4S08126.10, Jcr4S12977.40, Jcr4S02852.30, Jcr4U31271.20, Jcr4S00092.70, Jcr4S28133.10, Jcr4S26468.10, Jcr4S03972.10, Jcr4S04785.20, Jcr4S00269.160, Jcr4S00662.10, Jcr4S04475.30, Jcr4S10928.50, Jcr4S09919.20,
Jcr4S02366.10, Jcr4S00182.140, Jcr4S00240.160, Jcr4S00769.70, Jcr4S01340.20, Jcr4S00097.60, Jcr4S00975.60, Jcr4S04346.10, Jcr4S00688.30, Jcr4S00616.90, Jcr4S02408.30, Jcr4S00715.70, Jcr4S01503.30, Jcr4S00168.70, Jcr4S01547.10, Jcr4S02884.20, Jcr4S00190.130, Jcr4S02349.30, Jcr4S02762.70, Jcr4S03164.10, Jcr4S07761.20, Jcr4S06581.20, Jcr4S02319.20, Jcr4S03883.30, Jcr4S03944.20,
Jcr4S04290.40, Jcr4S10732.10, Jcr4S00200.20, Jcr4S10426.10, Jcr4S00594.40, Jcr4S08413.10, Jcr4S00218.70, Jcr4U31060.10, Jcr4S00799.50, Jcr4S01121.40, Jcr4S00590.30, Jcr4S02107.30, Jcr4S00982.150, Jcr4S03868.30, Jcr4S06309.30, Jcr4S06963.20, Jcr4U31520.10, Jcr4S00738.60, Jcr4S19824.10, Jcr4S05295.20, Jcr4S01193.30, Jcr4S00027.220, Jcr4S01356.40, Jcr4S07503.10, Jcr4S00681.50,
Jcr4S00615.30, Jcr4S14434.10, Jcr4S15574.10, Jcr4S20421.20, Jcr4S14842.10, Jcr4S00704.70, Jcr4S03327.20, Jcr4S00621.60, Jcr4S04139.60, Jcr4S25519.20, Jcr4S00105.210, Jcr4U31294.20, Jcr4S02989.30, Jcr4S11164.10, Jcr4S20834.10, Jcr4S01218.30, Jcr4S03794.20, Jcr4S27744.10, Jcr4S05246.20, Jcr4S00948.80, Jcr4S23445.10, Jcr4S03251.10, Jcr4S20043.10, Jcr4S02255.10, Jcr4S00925.10,
Jcr4S02239.20, Jcr4S17915.20, Jcr4S06622.10, Jcr4S26956.20, Jcr4S00009.50, Jcr4S06454.10, Jcr4S16959.40, Jcr4S02458.10, Jcr4S05975.20, Jcr4S05465.30, Jcr4S07223.20, Jcr4S00785.80, Jcr4S00117.150, Jcr4S05301.10, Jcr4S09798.20, Jcr4U30893.10, Jcr4S05715.20, Jcr4S14064.10, Jcr4S06401.10, Jcr4S04425.10, Jcr4S00059.120, Jcr4S06286.20, Jcr4S01510.70, Jcr4S01218.20, Jcr4S19851.10,
Jcr4S14369.30, Jcr4S00604.40, Jcr4S01536.20, Jcr4S03347.20, Jcr4S07166.40, Jcr4U29927.20, Jcr4S00375.90, Jcr4S01645.20, Jcr4S05933.10, Jcr4S03146.90, Jcr4S26032.10, Jcr4S20373.20, Jcr4S04058.20, Jcr4S00811.80, Jcr4S00921.30, Jcr4S00424.50, Jcr4S01295.60, Jcr4S11071.10, Jcr4S11308.30, Jcr4S19711.10, Jcr4S00073.100, Jcr4S02926.40, Jcr4S00299.80, Jcr4S00238.140, Jcr4S00537.60,
Jcr4S04476.10, Jcr4S04442.10, Jcr4S27393.10, Jcr4S00257.30, Jcr4S00273.130, Jcr4S01563.50, Jcr4S01816.20, Jcr4S18882.10, Jcr4S00788.130, Jcr4S02127.70, Jcr4S13115.10, Jcr4S19692.20, Jcr4S00388.40, Jcr4S00128.20, Jcr4S11036.10, Jcr4S07154.30, Jcr4S00732.90, Jcr4S03543.10, Jcr4S10576.10, Jcr4S02106.40, Jcr4S03748.60, Jcr4S01919.30, Jcr4S00732.30, Jcr4S02923.40, Jcr4S01687.10,
Jcr4S07709.20, Jcr4U31352.20, Jcr4S00217.40, Jcr4S24894.10, Jcr4S21285.20, Jcr4S11669.10, Jcr4S13367.10, Jcr4S10451.10, Jcr4S00156.60, Jcr4U30811.10, Jcr4S07474.10, Jcr4S07798.30, Jcr4S04354.30, Jcr4S03993.10, Jcr4S01284.50, Jcr4S01192.10, Jcr4S01782.60, Jcr4S01598.10, Jcr4S02405.80, Jcr4S04519.10, Jcr4S04372.20, Jcr4S05074.10, Jcr4S02039.10, Jcr4S01582.10, Jcr4S04298.20,
Jcr4S00629.110, Jcr4S10931.20, Jcr4S04270.10, Jcr4S01387.10, Jcr4U31595.10, Jcr4S01404.20, Jcr4S00224.40, Jcr4S01638.10, Jcr4S00177.90, Jcr4S04264.10, Jcr4S00273.90, Jcr4S06490.10, Jcr4S12977.30, Jcr4S05000.10, Jcr4S20115.10, Jcr4S01441.10, Jcr4S03025.20, Jcr4S01124.80, Jcr4S00395.40, Jcr4S02325.90, Jcr4S00795.10, Jcr4S13120.30, Jcr4S03713.20, Jcr4S04347.60, Jcr4S14369.20,
Jcr4U31566.10, Jcr4S02190.50, Jcr4S01374.60, Jcr4S16023.20, Jcr4S00712.100, Jcr4S01309.20, Jcr4S02932.10, Jcr4S04788.30, Jcr4S05076.30, Jcr4S04923.20, Jcr4S00079.110, Jcr4S01788.40, Jcr4S26715.10, Jcr4S02777.60, Jcr4S00416.120, Jcr4S01880.20, Jcr4U31991.10, Jcr4S01100.60, Jcr4S00106.30, Jcr4S02224.10, Jcr4S01130.20, Jcr4S15569.10, Jcr4S12643.20, Jcr4S02516.40, Jcr4S10210.20,
Jcr4S08613.10, Jcr4S00361.70, Jcr4S03028.10, Jcr4S00788.90, Jcr4S00964.90, Jcr4S13895.10, Jcr4S21244.10, Jcr4S04507.20, Jcr4S03096.30, Jcr4S00057.70, Jcr4S07037.20, Jcr4S01650.70, Jcr4S02131.40, Jcr4S11108.10, Jcr4S09727.40, Jcr4S18203.10, Jcr4S00631.20, Jcr4S00892.60, Jcr4S02074.30, Jcr4S00240.240, Jcr4S27730.10, Jcr4S04603.30, Jcr4S05417.10, Jcr4S09961.10, Jcr4S02279.20,
Jcr4S00225.50, Jcr4S03033.10, Jcr4S00675.50, Jcr4S01453.60, Jcr4S22595.10, Jcr4S02222.30, Jcr4S06083.30, Jcr4S02840.20, Jcr4S00106.60, Jcr4S03885.20, Jcr4S00910.40, Jcr4S02801.30, Jcr4S00033.190, Jcr4S02884.60, Jcr4S02388.20, Jcr4S28511.10, Jcr4S00618.90, Jcr4S00277.80, Jcr4S03471.20, Jcr4S01251.80, Jcr4S04871.20, Jcr4S01323.50, Jcr4S01316.20, Jcr4S20518.10, Jcr4S01141.30,
Jcr4S07154.10, Jcr4S06889.20, Jcr4U30990.10, Jcr4S00129.80, Jcr4S03190.60, Jcr4S00628.120, Jcr4S06314.20, Jcr4S14804.10, Jcr4S20152.20, Jcr4S01715.10, Jcr4S03407.10, Jcr4S02846.10, Jcr4S01017.70, Jcr4S02239.60, Jcr4S01342.20, Jcr4S03529.10, Jcr4S02432.40, Jcr4S12402.50, Jcr4S08017.10, Jcr4S01973.50, Jcr4S00665.90, Jcr4S04787.30, Jcr4S01265.40, Jcr4U30203.20, Jcr4S01763.30,
Jcr4S00017.100, Jcr4S00150.180, Jcr4S00533.10, Jcr4S02827.10, Jcr4U31597.10, Jcr4S02924.50, Jcr4S00177.10, Jcr4S00629.120, Jcr4S00077.150, Jcr4S01242.20, Jcr4S01020.10, Jcr4S03794.10, Jcr4S07023.10, Jcr4S00105.170, Jcr4S05771.20, Jcr4S00584.100, Jcr4S09928.10, Jcr4S00853.60, Jcr4S04591.40, Jcr4S05270.10, Jcr4S00017.70, Jcr4S03388.90, Jcr4S00348.10, Jcr4S13132.20, Jcr4S00724.50,
Jcr4S02193.10, Jcr4S01023.60, Jcr4S12332.10, Jcr4S00933.50, Jcr4S00002.490, Jcr4S01456.10, Jcr4U31642.10, Jcr4S11435.10, Jcr4S03871.10, Jcr4U33632.10, Jcr4S00874.80, Jcr4S01974.50, Jcr4S00599.20, Jcr4S01340.80, Jcr4S04531.20, Jcr4S07317.30, Jcr4U31024.10, Jcr4S01673.20, Jcr4S00463.70, Jcr4S18455.10, Jcr4S06397.10, Jcr4S21289.20, Jcr4S02560.20, Jcr4S00300.80, Jcr4S28206.10,
Jcr4S00022.30, Jcr4S02739.80, Jcr4U28952.20, Jcr4S01892.20, Jcr4S14593.10, Jcr4S25294.10, Jcr4S06148.30, Jcr4S02760.30, Jcr4S14368.10, Jcr4S00799.30, Jcr4S00470.80, Jcr4S08624.10, Jcr4S03925.30, Jcr4S01524.30, Jcr4U29119.30, Jcr4S00387.120, Jcr4S06088.20, Jcr4S04894.40, Jcr4S05011.30, Jcr4S04591.20, Jcr4U29385.10, Jcr4S00013.220, Jcr4S00467.30, Jcr4S03178.50, Jcr4S00720.80,
Jcr4S03547.10, Jcr4S12782.30, Jcr4S03159.10, Jcr4S06196.20, Jcr4S08348.10, Jcr4S02857.30, Jcr4S10821.20, Jcr4S12245.10, Jcr4S04432.20, Jcr4S09705.30, Jcr4S00610.140, Jcr4S11316.10, Jcr4S04347.50, Jcr4S21749.20, Jcr4S07297.30, Jcr4S05952.30, Jcr4S04268.20, Jcr4S10218.60, Jcr4U31046.10, Jcr4S02039.20, Jcr4S08279.30, Jcr4S26229.10, Jcr4S13128.20, Jcr4S00156.110, Jcr4S02127.40,
Jcr4S26604.10, Jcr4S00497.130, Jcr4S07711.10, Jcr4S07865.10, Jcr4S03520.30, Jcr4S24207.10, Jcr4S00618.120, Jcr4S02850.20, Jcr4S07479.10, Jcr4S00034.200, Jcr4S00288.30, Jcr4S00150.160, Jcr4S08997.30, Jcr4S14013.30, Jcr4S04097.30, Jcr4S00229.80, Jcr4S09497.10, Jcr4S02139.50, Jcr4S10661.20, Jcr4S02285.50, Jcr4S02898.10, Jcr4S00579.10, Jcr4S00609.50, Jcr4S00038.230, Jcr4S04938.10,
Jcr4S02463.20, Jcr4S00160.130, Jcr4S11435.20, Jcr4S00051.50, Jcr4S00708.20, Jcr4S00283.20, Jcr4S00062.100, Jcr4S17054.10, Jcr4S00397.60, Jcr4S11902.20, Jcr4S00586.70, Jcr4S00103.20, Jcr4S01892.30, Jcr4S05961.20, Jcr4S03124.60, Jcr4S07026.20, Jcr4U29892.10, Jcr4S01675.30, Jcr4S00395.30, Jcr4S15303.10, Jcr4S11921.20, Jcr4S08857.20, Jcr4S07109.30, Jcr4S19160.10, Jcr4S08515.20,
Jcr4S01624.20, Jcr4S01718.60, Jcr4U36186.10, Jcr4S18701.10, Jcr4S03625.10, Jcr4S04187.30, Jcr4S01701.20, Jcr4S01106.90, Jcr4S05163.50, Jcr4S00028.110, Jcr4U30219.10, Jcr4S01842.40, Jcr4S00545.110, Jcr4S11036.30, Jcr4S13125.10, Jcr4U31294.10, Jcr4S00372.10, Jcr4S04852.40, Jcr4S10317.10, Jcr4S00084.120, Jcr4S01067.70, Jcr4S00447.20, Jcr4U34828.10, Jcr4S01304.30, Jcr4S08030.20,
Jcr4S09894.10, Jcr4S00175.10, Jcr4S13722.10, Jcr4S01867.30, Jcr4S13943.10, Jcr4S00036.150, Jcr4S02040.20, Jcr4S16476.10, Jcr4S00273.140, Jcr4S06604.20, Jcr4S00467.20, Jcr4S26687.10, Jcr4S00948.50, Jcr4S01782.70, Jcr4S01768.20, Jcr4S01160.10, Jcr4S00039.180, Jcr4S12894.10, Jcr4S00126.40, Jcr4S16593.20, Jcr4S21017.10, Jcr4S02541.60, Jcr4S03970.10, Jcr4S01866.50, Jcr4S02657.20,
Jcr4S00513.30, Jcr4S14587.10, Jcr4S04310.70, Jcr4S19321.10, Jcr4S27028.10, Jcr4S15422.10, Jcr4S03309.20, Jcr4S04674.30, Jcr4S06209.40, Jcr4S00021.170, Jcr4S16322.10, Jcr4S01070.30, Jcr4S00396.20, Jcr4S00013.210, Jcr4S01440.10, Jcr4S00049.30, Jcr4S00045.190, Jcr4S04739.30, Jcr4S00700.10, Jcr4S00121.80, Jcr4S24382.20, Jcr4S01285.30, Jcr4S00508.40, Jcr4S06785.20, Jcr4S01118.30,
Jcr4S00441.90, Jcr4S00647.150, Jcr4S09138.30, Jcr4S01234.20, Jcr4S00504.40, Jcr4S02141.20, Jcr4S11108.20, Jcr4S00006.190, Jcr4S26945.10, Jcr4S00476.40, Jcr4S03231.60, Jcr4S01274.40, Jcr4S00122.10, Jcr4S00288.20, Jcr4S05824.20, Jcr4S13652.10, Jcr4S01276.140, Jcr4S09798.10, Jcr4S01960.10, Jcr4S15441.20, Jcr4S00167.20, Jcr4S01142.60, Jcr4S02223.40, Jcr4S00017.220, Jcr4S27827.10,
Jcr4S00790.20, Jcr4S08122.30, Jcr4S00013.160, Jcr4S00508.120, Jcr4S03995.10, Jcr4S00106.140, Jcr4S22428.10, Jcr4S01741.30, Jcr4S01842.30, Jcr4S00102.20, Jcr4S02009.10, Jcr4S25295.10, Jcr4S00784.30, Jcr4S06149.10, Jcr4S07276.10, Jcr4S00273.180, Jcr4S13679.30, Jcr4S00236.70, Jcr4S01527.20, Jcr4S05798.10, Jcr4S02956.10, Jcr4S00149.120, Jcr4S00035.110, Jcr4S00868.90, Jcr4S19705.10,
Jcr4S01542.60, Jcr4S13422.10, Jcr4S04469.30, Jcr4S01353.30, Jcr4S01429.20, Jcr4S24833.10, Jcr4S18635.10, Jcr4S00665.80, Jcr4S00534.60, Jcr4U34988.10, Jcr4S07225.10, Jcr4S00035.140, Jcr4S00682.40, Jcr4S02245.50, Jcr4S00190.80, Jcr4S00782.30, Jcr4S13996.10, Jcr4S00045.210, Jcr4S20152.30, Jcr4S00167.90, Jcr4S03710.20, Jcr4S03020.30, Jcr4S00574.70, Jcr4S02598.10, Jcr4S01324.50,
Jcr4S10505.10, Jcr4S00073.30, Jcr4S00022.330, Jcr4S13036.80, Jcr4S01906.30, Jcr4S02317.20, Jcr4S15423.10, Jcr4S04354.40, Jcr4S21554.20, Jcr4S02443.20, Jcr4S03752.20, Jcr4S10515.10, Jcr4S00366.80, Jcr4S02346.20, Jcr4S08655.20, Jcr4S01533.40, Jcr4S02843.170, Jcr4S10491.10, Jcr4S00092.50, Jcr4S00655.90, Jcr4S02106.10, Jcr4S27083.10, Jcr4S01540.10, Jcr4S01354.70, Jcr4S01548.10,
Jcr4S01757.50, Jcr4S08535.20, Jcr4S00374.50, Jcr4S00035.150, Jcr4S09500.20, Jcr4S10688.10, Jcr4S00900.10, Jcr4S06749.10, Jcr4S00786.10, Jcr4S02836.40, Jcr4S11677.10, Jcr4S15944.10, Jcr4S06011.10, Jcr4S10487.40, Jcr4S01733.10, Jcr4S06838.30, Jcr4S01654.40, Jcr4S09727.30, Jcr4S11014.20, Jcr4S00470.40, Jcr4S06264.40, Jcr4S02284.20, Jcr4S00387.40, Jcr4S24909.20, Jcr4S03788.20,
Jcr4S20268.20, Jcr4U37848.10, Jcr4S23802.10, Jcr4S16949.10, Jcr4S00775.30, Jcr4S16841.10, Jcr4S04826.50, Jcr4S00049.220, Jcr4S00114.130, Jcr4S00565.20, Jcr4S01529.80, Jcr4S02269.10, Jcr4S00902.10, Jcr4S00135.10, Jcr4S01786.40, Jcr4S00646.110, Jcr4S00146.20, Jcr4S01024.40, Jcr4S04458.10, Jcr4S01052.30, Jcr4S00098.100, Jcr4S01196.90, Jcr4S00651.90, Jcr4S04426.30, Jcr4S16118.20,
Jcr4S00788.80, Jcr4S02744.70, Jcr4S13724.10, Jcr4S00988.100, Jcr4S18496.10, Jcr4S01470.80, Jcr4S03541.20, Jcr4S00149.40, Jcr4S11673.10, Jcr4S02234.20, Jcr4S05767.10, Jcr4S00300.100, Jcr4S00074.30, Jcr4S19488.10, Jcr4S09811.10, Jcr4S00177.160, Jcr4S14267.20, Jcr4S00233.180, Jcr4S04095.10, Jcr4S00114.150, Jcr4S00211.50, Jcr4S09575.20, Jcr4S02112.70, Jcr4S12451.10, Jcr4S01276.20,
Jcr4S15509.20, Jcr4S05135.30, Jcr4S19533.10, Jcr4U30998.10, Jcr4S13152.30, Jcr4S19295.10, Jcr4U29057.10, Jcr4S00647.160, Jcr4S00240.230, Jcr4S13202.10, Jcr4S14000.10, Jcr4S18738.10, Jcr4S04488.30, Jcr4S10515.20, Jcr4S00097.70, Jcr4S04217.30, Jcr4S01523.110, Jcr4S21924.20, Jcr4S14535.20, Jcr4S02466.30, Jcr4S05678.20, Jcr4S01763.50, Jcr4S10074.20, Jcr4S03252.10, Jcr4S09897.10,
Jcr4S00622.100, Jcr4S00275.40, Jcr4S00521.30, Jcr4S00112.50, Jcr4S06481.20, Jcr4S00770.180, Jcr4S01183.60, Jcr4S01778.50, Jcr4S00807.30, Jcr4S01302.60, Jcr4S00059.10, Jcr4S02950.10, Jcr4S24389.10, Jcr4S00842.40, Jcr4U29442.10, Jcr4S00238.60, Jcr4S06933.10, Jcr4S04818.40, Jcr4S03605.10, Jcr4S26720.10, Jcr4S00794.60, Jcr4S00547.60, Jcr4S15995.10, Jcr4S00877.30, Jcr4S08821.10,
Jcr4S05479.50, Jcr4S02370.100, Jcr4S04342.30, Jcr4S13520.10, Jcr4S13893.10, Jcr4S04033.60, Jcr4S01432.10, Jcr4S06819.30, Jcr4S01884.100, Jcr4U30581.10, Jcr4S00129.70, Jcr4S19264.10, Jcr4S00674.70, Jcr4S01453.50, Jcr4S00963.10, Jcr4S02256.80, Jcr4S00312.90, Jcr4S00688.20, Jcr4U31228.20, Jcr4S24937.30, Jcr4S00910.50, Jcr4U32128.20, Jcr4S13885.20, Jcr4S03984.20
